# Amino acid metabolism > biosynthesis > shikimate family > shikimate pathway > 3-dehydroquinate synthase

Organism: Zostera marina
Source: MapMan bin assignment (PLAZA 5.0)

Genes assigned to this bin (1):
- Zosma01g34010

Identifier: 4.1.5.1.2
Parent bin: Amino acid metabolism > biosynthesis > shikimate family > shikimate pathway
